Reactions with no subsystem in Aspergillus niger (part 2 of 18)
Subsystem of Ani_draft_comp (panAsp-GEM), a genome-scale metabolic model of Aspergillus niger. It holds 1491 reactions and 1006 genes.

99. D-lactate dehydrogenase (r66), EC 1.1.1.28
   D-Lactate + NAD+ <=> NADH + Pyruvate  (cytoplasm)
   Genes: 1162909;1132582;1171817;1150151;1102168;1102169;1102170;51812;1117778;1117777;1117779;1082611;1171819;1182597;1156962;1083969;1084099;1206323;1070446;1071697;1171818;1063814;172079;1206319

100. Pyruvate decarboxylase (r58a), EC 4.1.1.1
   Pyruvate => Acetaldehyde + CO2  (cytoplasm)
   Genes: 1131969;1171182;170782;125264;1149840 or 1058967;1169636;189097;1099268;1099266;1099267;1000233;1067082;1155937;1180905;1161343;1148843;1080166;1080154;1114870;1114869;1114868;1130506;1079809;1065235;1141399 or 1106622;1106624;1106623;1145010;1090147;1060974;55573;1067862;1158537;1021771;1122260;1122259;1122261;1152250;1088654;1185191;1165396;1066538;1088723;1135893;1175227;1021774;1021781

101. Alcohol dehydrogenase (r113a), EC 1.1.1.1
   Ethanol + NAD+ <=> Acetaldehyde + NADH  (cytoplasm)
   Genes: 1092079;1091965;1136866;1071334;1152961;1176225;1073881;41439 or 1091866;1108365;1152986;1075390;1159112;1136889;1166180;1124003;1176249;1186006;1091682;1108366;41421;1075344;1124004;1145742;1217659 or 1228788;1169332;1180511;1155647;1161149;1141030;1189342;177276;1098365;1098370;1098289;1076690;1078552;1075318;1130007;1130006;1130005;1114354;1114356;1114355 or 1075633;1151044;1178613;1139192;1224096;1187851;1167927;1224095;1160310;1154544;1078536;1133920;1096145;55971;1112031;1096031;1095167;1224097;1086123;1086077;1173177;1127677;1127679;1127678;1070406;1079215;1079187;1079167;46038;1112032;1112030;1086091 or 1123801;1123800;1090704;1090605;1108162;1108161;1108163;1185919;1152896;1176139;204476;1159049;1136779;1025452;1145644;1145643;1166096;1090418;1072260;1074035;1079627;1025461;1025456;1145645;1123802 or 1153347;40925;1176774;1091418;1091924;1091824;1079594;42017;1149528;1170692;1079616;1079094;1131508;1137400 or 1073879;1133931;195091;1075747;1104055;1013293;1104053;1104054;1163840;1173188;1151055;1071419;1085950;1086151;1183555;1085934;1119681;1119680;1119679;1157598;1178987;39334;1139564;1096813;1154841;1096767;1096057;1069087;1071095;1069663 or 1149680;1065219;1081924;1131755;1063787;1064459;192165;1081984;1082067;1081908;1081866;1069773;134944;1071533;1170957 or 1207328;1082822;1082833;1082338;1070388;1077248;1077942;170152;1207329;1132941;1172191 or 1093672;1063824;1092630;1153588;1177106;1137728;1093352;1064805;194373;194416;1092823;1068850;1059609 or 1177761;1154037;1138366;1187201;1221905;1167314;190222;1159925 or 1132762;1163045;1009140;1083053;1084053;1083507;1182738;1150288;1150306;1102458;1157064;1157063;1102459;1172008;1102457;205557;1118066;1118068;1118067;1074455;1072677;1072080;1166829;1142954 or 1213933;1184887;1184886;1089760;1088305;206534;1076432;1075115;1152042;1174872;1020085;1106058;1106057;1158355;1165107;1165106;1135553;1121694;1121695;1144726;1144727;1144728 or 1165152;1214169;1135607;1121815;1089394;1174931;1184936;1214172;174157;1079603;1106179;1214211;1165163;1184946;1135619;52169;1174943;1144766 or 1161425;1130662;43351;1169805;1180995;188804;1200997 or 1167947;1139238;1154578;1187871;1160324;1178660;1224175;1095876;1096476;1095265;179042;1127719;1127718;1127717;1070232;1072063;1077230;1147307;1112071;1112072;1112070;1224177 or 1100950;1100951;1100949;1156508;1181800;1116553;1116555;1116554;1162175;1170778;1149574;1082280;1082059;1081980;44729;1073211;1078218;1078217;1131588;1004604

102. Aldehyde dehydrogenase (NAD+) (r115a), EC 1.2.1.5, 1.2.1.3
   Acetaldehyde + H2O + NAD+ => Acetate + NADH  (cytoplasm)
   Genes: 1065742;1187245;1154069;1126514;1126513;1126515;1094506;1159951;1032407;1110872;1110870;1110871;1167356;1164401;1134688;1211572;1211573;1073138;1105021;53357;1087813;1120659;1184148;1120661;1120660;1211577;1173966;1087603;1087752;1177823;1138428;57028;1094491;1093811;1151553;1211575;1157956;1069168;1069147;1073403;1072659;1105022;1105023;1131928;1162386;1182034;1116996;1116995;1116994;1084107;1084161;1083227;171426;1171138;1071176;1074224;1070543;1101383;1101382;1101381;1146788 or 1129801;1129802;1098494;1098572;1180325;1148469;1148468;55742;1189221;1161064;1114150;1114148;1114149;1155515;1129800;1169213;1140848;1042420;1098965;1066874;1075425;1070833;1042421;1042423 or 1165989;1136630;1216929;1123539;1123538;1158966;57243;1175988;1152782;1090525;1185806;1062650;1063282;1090425;1107898;1107899;1216925;1145548;1216923 or 1098522;1189533;1072107;1229437;1073325;1141266;1098319;1130365;1130364;1180752;1114714;1114713;37719;1130363;1078713;1155798;1114712;1161270;1098517;1148756;1169517 or 187856;1179549;1155201;1140104;1097229;1061467;1097567;1097215;1068176;1065037

103. Cysteine synthase (cysB) (O-acetylserine sulfhydrylase) (r284), EC 2.5.1.47
   O-Acetyl-L-serine + Hydrogen sulfide <=> Acetate + L-Cysteine  (cytoplasm)
   Genes: 1152460;1158720;1107163;1107162;1107164;207249;1136201;1165654;1175543;1122800;1122799;1122801;1185458;1061489;1090266;1077872;1088854;1073237;1088440;1023202 or 1134414;1173685;1086391;181861;1067043;1151380 or 1181329;1149186;1170192;1100037;1100036;184767;1068235;1156198;1080897;1080928;1115642;1115641;1068869;1202062;1131033;1202064;1161739;1141773 or 1109293;1109291;193596;1219268;1137488;1166626;1124923;1124922;1092368;1092555;1176863;1186482;1065315;1109292;1124924;1060235;1219272;1153413;1092267;1159430;1068472

104. Cystathionine gamma-synthase (r356), EC 2.5.1.48
   L-Cysteine + O-Acetyl-L-homoserine <=> Acetate + L-Cystathionine  (cytoplasm)
   Genes: 1128560;1095295;1225716;1128561;1154988;1112912;1069407;1070039;1156973;1067409;1082767;1132603;1206389;1084166;1171840;1182617;1117809;1117808;1102199;1162928;1150162;1102200;171480;1066769;1160611;1112913;1225708;1095124;1069347;1117810;1102201;1082529;1068868;1128559;1112911;1139781;1225700;1168322;1206392;1188267;1179211;1037591;1147620;1147619;1095216

105. O-acetylhomoserine (thiol)-lyase (r357), EC 2.5.1.49
   Methanethiol + O-Acetyl-L-homoserine <=> Acetate + L-Methionine  (cytoplasm)
   Genes: 1130928;1161640;1115415;1115416;1115414;1099810;1099809;1099811;1181225;54281;1170083;1079940;1156125;1080599;1080063;1149106;1075458;1069839;1071901;1141648

106. Methionine synthase (r362), EC 2.1.1.13
   L-Homocysteine + 5-Methyltetrahydrofolate <=> L-Methionine + Tetrahydrofolate  (cytoplasm)
   Genes: 1138284;203669;1126268;1126267;1177675;1159877;1167240;1187120;1126269;1110626;1110627;1110625;1031835;1146684;1146683;1061158;1093820;1094217;1065476;1094716;1064839;1153989;1031836;1031839

107. S-adenosylmethionine synthetase (r363), EC 2.5.1.6
   ATP + H2O + L-Methionine => Orthophosphate + Pyrophosphate + S-Adenosyl-L-methionine  (cytoplasm)
   Genes: 1165647;1185450;1136193;1023171;1122785;1175535;1107148;175387;1089720;1062800 and 1113828;1113830;1113829;1168933;1160943;1155381;1188922;1098712;1140509;1179971;1097821;1097946;1040863;1148201;1148202;1129476;1129474;1129475;208283;1064815;1075490;1069575;1040866

108. S-adenosylmethionine decarboxylase (r271), EC 4.1.1.50
   Intracellular protons + S-Adenosyl-L-methionine => CO2 + S-Adenosylmethioninamine  (cytoplasm)
   Genes: 1149079;1170026;54311;1161591;1001468;1099734;1099732;1099733;1181175;1156101;1130872;1115338;1115340;1115339;1065151;1080058;1079811;1060154;1141605;1080592;1059302

109. Spermidine synthase (r2308), EC 2.5.1.16
   S-Adenosylmethioninamine + Putrescine => Intracellular protons + Spermidine + 5'-S-methyl-5'-thioadenosine  (cytoplasm)
   Genes: 1140796;1169168;1228200;1114088;1042170;1114090;1114089;1189175;1180272;1161044;1129742;1129741;1129740;1155492;1042167;207954;1148429;1148428;1097910;1060817;1098962;1098592;1075072;1071983

110. Glutathione peroxidase (r422), EC 1.11.1.9
   4 Intracellular protons + Oxygen + Oxidized glutathione => Hydrogen peroxide + 2 Glutathione  (cytoplasm)
   Genes: 1158604;1106812;1106813;1106814;1022301;1122449;1122450;1122451;1165499;52326;1152323;1136010;1145111;1145110;1175346;1089072;1088627;1090036;1074127;1077843;1065890;1185293

111. Formaldehyde dehydrogenase (glutathione) (r61), EC 1.2.1.1
   Formaldehyde + NAD+ + Glutathione <=> S-Formylglutathione + NADH  (cytoplasm)
   Genes: 1185790;1175963;1024820;1152756;1136602;1145531;1158949;1165971;1060306;1090804;1090461;1090937;1060956;1067808;1024821;1024824;1107860;1107859;1107858;1123499;1123498;1123500;1144646;1164995;1135400;1019559;1174715;1184772;173994;214897

112. S-formylglutathione hydrolase (r2847)
   S-Formylglutathione + H2O => Formate + Glutathione  (cytoplasm)
   Genes: 1184278;1174141;1016823;53315;1134850;1144177;1164524

113. DBP synthase (r2703), EC 4.1.99.12
   D-Ribulose 5-phosphate <=> Formate + 2-hydroxy-3-oxobutyl phosphate  (cytoplasm)
   Genes: 1130059;1098119;1130057;1130058;1189371;1180554;1155672;1161165;207743;1098981;1228883;1099070;1169361;1141073;1063432;1060919;1070950;1114408;1114406;1114407;1228885

114. Lumazine synthase (r2707), EC 2.5.1.78
   2-hydroxy-3-oxobutyl phosphate + 5-amino-6-(D-ribitylamino)uracil => 2 H2O + Orthophosphate + 6,7-dimethyl-8-(1-D-ribityl)lumazine  (cytoplasm)
   Genes: 1140304;1188729;1039852;1179755;1148027;1148028;1097477;1097035;1064209;1074795;1168757

115. Riboflavin synthase (r2708), EC 2.5.1.9
   6,7-dimethyl-8-(1-D-ribityl)lumazine => Riboflavin + 5-amino-6-(D-ribitylamino)uracil  (cytoplasm)
   Genes: 1140178;49922;1097199;1097125;1179625;1188604;1147898;1113429;1113428;1113427;1067096;1039212;1155241;1129076;1129075;1129074;1160808;1077709;1097163;1077416;1147900;1147899;1168637

116. Formate oxidase (r2800)
   Formate + Oxygen => CO2 + Hydrogen peroxide  (cytoplasm)
   Genes: 1210641;1086196;1063256;40583;1092665;44543;1092842;1062130;1093257;1062803;1059631;1177424;1138027;1153822;1134312;1151298;1210645;1065817;1210643;1086488;1086271;1079671;1134313;40584;1173577

117. Lactoylglutathione lyase (glyoxylase I) (r67), EC 4.4.1.5
   Methylglyoxal + Glutathione <=> S-D-Lactoylglutathione  (cytoplasm)
   Genes: 1073945;1140996;37996;1097810;1180475;1073711;1098004 or 1165328;1135815;1122137;1088104;1214768;1060282;1106500;1152203;1214771;1158493;1175146;1175147;1185120;52241;1214773 or 1223922;1160284;1096761;1059943;1154499;1127597;1111951;1223923;1095639;1127598;1187813;1095788;1139128;1167890;1061410;1223925;1111952;1178552;1067591;208716;1127599;1111953;1127593;1127595;1127596;1127594;1111947;1111949;1111950;1111948;1160283;1167889;1035461;1187812;1178551;38904;1147280;1147281;1139127;1154498;1096082;1095368;1147282;1035469;1078541;1077285;1095887;1095608;1067167;1068477

118. Hydroxyacylglutathione hydrolase (glyoxylase II) (r68a), EC 3.1.2.6
   H2O + S-D-Lactoylglutathione => D-Lactate + Glutathione  (cytoplasm)
   Genes: 1126991;1126989;1126990;1187489;1222839;1167583;1160095;1222841;214187;1094544;1094092;1178105;1094661;1138695;1111342;1111341;1154236;1111343;1072356;1072968;1074726;1147003;1222837 or 1156430;1149479;1081127;1081159;1072187;1116320;1116321;41955;1181672;1074002;1170620;1203217;1100716;1100717;1181671;1003931;1170619;184532;1131441

119. Acetyl-CoA carboxylase (ACC) / biotin carboxylase (r559), EC 6.4.1.2
   Acetyl coenzyme A + Carboxybiotin-carboxyl-carrier protein + Intracellular protons => Biotin-carboxyl-carrier protein + Malonyl coenzyme A  (cytoplasm)
   Genes: 1208746;1163570;1133501;1074827;1172757;1208743;1085906;56715;1183276;1085664;1119264;1072379;1119265;1103647;1103648;1150826;1208745;1157450

120. Biotin carboxylase (r560), EC 6.3.4.14
   ATP + Biotin-carboxyl-carrier protein + CO2 + H2O => ADP + Carboxybiotin-carboxyl-carrier protein + Intracellular protons + Orthophosphate  (cytoplasm)
   Genes: 1208746;1163570;1133501;1074827;1172757;1208743;1085906;56715;1183276;1085664;1119264;1072379;1119265;1103647;1103648;1150826;1208745;1157450

121. 3-oxoacyl-[acyl-carrier-protein] synthase (r588), EC 2.3.1.41
   Dodecanoyl-[acyl-carrier protein] + Intracellular protons + Malonyl-[acyl-carrier protein] => Acyl-carrier protein + 3-oxotetradecanoyl-[acyl-carrier protein] + CO2  (cytoplasm)
   Genes: 1136456;1185674;1216386;1165857;1175815;1088302;1216384;1123204;1063415;1107568;55650;1158848;1152616;1216385;1123205;1216387;1089024;1069195;1088295;1061333;1107569;1123206;1107570 or 1063778;1131095;1170261;1080811;1080879;1068695;1149242;1202249;41604;1073498;1081781

122. Malonyl transferase (r561), EC 2.3.1.39
   Acyl-carrier protein + Malonyl coenzyme A => CoA + Malonyl-[acyl-carrier protein]  (cytoplasm)
   Genes: 1221234;1126050;1110410;1094678;1138141;1167113;1063297;190484;1138143;1031128;1167115;54674;1146556;1146557;1126051;1126053;1126052;1159813;1153921;1177535;1186989;1110411;1110412;1110413;1031129;1094084;1065082;1075976;1094796;1094757;1064832

123. 3-oxoacyl-[acyl-carrier-protein] synthase (r563), EC 2.3.1.41
   Acetyl-[acyl-carrier protein] + Malonyl-[acyl-carrier protein] => Acetoacetyl [acyl-carrier protein] + Acyl-carrier protein + CO2  (cytoplasm)
   Genes: 1136456;1185674;1216386;1165857;1175815;1088302;1216384;1123204;1063415;1107568;55650;1158848;1152616;1216385;1123205;1216387;1089024;1069195;1088295;1061333;1107569;1123206;1107570 or 1063778;1131095;1170261;1080811;1080879;1068695;1149242;1202249;41604;1073498;1081781

124. 3-oxoacyl-[acyl-carrier-protein] reductase (r564), EC 1.1.1.100
   Acetoacetyl [acyl-carrier protein] + NADPH => 3-hydroxybutanoyl-[acyl-carrier protein] + NADP+  (cytoplasm)
   Genes: 1131917;1171128;1149811;46836;1084296;1084947;1172459;189865;1150607;1085037;1133209;1079100;1079600;1079598;1181724;1162107;1203438;211341;1131505;1170689 or 1138978;1178391;1187676;1167760;124830;1095312;1059711;1127314;1111667 or 1133592;1150881;1172849;49639 or 1149573;1156507;1181798;1203674;1170776;1150475;1157210;1084245;1084349;1207484;1084849;1118529;1118531;1118530;1172292;1182957;1079124;1079128;1079610;1162173;1131586;1133037;1207485;1163259;124656 or 1131602;1203725;44744;1181813;1156518;1116586;1116587;1116585;1081977;1170793;1149586;1082079;1100982;1100983;1100981;1069612;1075671;1082259;1075491;1162187 or 1181698;1162081;1203311;1131466;1116370;1116369;1203313;185180;1100765;1100766;1203312;1116368;1081290;1100764;1068152;1081262;1081308;1062161;1066474;1170649 or 1068394;1149209;1081738;1150226;1132689;1131060;41565;1063638;1081653;1170221;1077802;1083339;1082915;215036;1071014;1131061;41566;1059148;1170222;1068544;1081336;1081375;1149210 or 1179247;1155017;187349;1155018;1179248;187979;1139817 or 1177212;1125488;1109849;1093694;1061640;1153675;1159620;1166877;1137828;1220201;1109852;1125489;1093037;1220197;1067793;45652;1125487;1125486;1092850;1109850;1109851;1029754;1093654;1077192;1078342;126848;1186739 or 1155212;1160784;1159929;1146759;1140125;1138372;1168591;1167318;1094391;1093851;1094196;1179570;1187205;1188555;1177767;1110798;1110799;1110800;50500;1126443;1126444;1126442;49896;1128998;1128996;1128997;1226653;1154041;1032224;1097045;1097617;1097392;1071301;1075586;1076055;1076050;1073982;1075479;1113349;1113350;1113351;1072134;1083192;1082859;1082304;1009227;1102501;1102499;1102500;1163063;1172030;1157078;35566;1150303;1182757;1118109;1118108;1118110;1132783;1074003;1073319;1078338;1093906;50499;1159930;1093801;1221924;1187206;1110801;1126447;1126445;1177768;1154042;1075049;1126446;1221926;1094387;1062092;1138373;1110802;1110803 or 1229455;1155806;1180764;1189538;1141278;1229451;1169522;37709;1229457;1229461;1189539;1180765;1141279;47218;1229465;1169523;1161274

125. Fatty-acid synthase (r565), EC 2.3.1.85
   3-hydroxybutanoyl-[acyl-carrier protein] => But-2-enoyl-[acyl-carrier protein] + H2O  (cytoplasm)
   Genes: 1204278;1116849;1171020;1083280;1149723;1084119;1156616;1059536;1101242;1131820;1162320;1101241;1116850;1181958;1065947;1083674;1204272;55511;1130576;1169717;1080533;1068070;1079714;188253;1064326;1068052;1079866;1101240;1116848;1142282;1062682 and 1141260;1114696;1229415;1189527;1161264;1098690;1130347;1180746;1076005;1155791;1229417;1114695;1229411;1075070;1098653;1130346;1229409;1114694;1130345;47227;1098798;1078081;1169511 and 1163355;1207845;1133233;1103115;1183048;1077344;189622;1150625;1172482;1084817;1084774;1075366;1207844;1157282;1118730;1118729;1103114;1084370;1071777

126. Enoyl-ACP reductase (r566), EC 1.3.1.9
   But-2-enoyl-[acyl-carrier protein] + NADPH => Butanoyl-[acyl-carrier protein] + NADP+  (cytoplasm)
   Genes: 1186360;1176714;56395;1146027;1166510;1153313;1109064;1109066;1109065;1124707;1124706;1124708;1137342;1027928;1159354;1091721;1091406;1079585;1079383;1091056;1079581;1027929;1027930;1146026 or 1134866;1016895;1151650;1105221;1105222;1105220;1158036;209754;1184294;1144192;1164540;1174157;1120858;1120859;1120860;1087727;1087816;1087394;1065277;1068898;1066944 or 1110734;1110733;1146734;1187171;1110735;1167285;1094252;1094242;190311;1154018;1159906;1032100;1093785;1126379;1126378;1126377;1138336;1177729;1072051;1073870;1071931

127. 3-oxoacyl-[acyl-carrier-protein] synthase (r568), EC 2.3.1.41
   Butanoyl-[acyl-carrier protein] + Malonyl-[acyl-carrier protein] => Acyl-carrier protein + 3-oxohexanoyl-[acyl-carrier protein] + CO2  (cytoplasm)
   Genes: 1136456;1185674;1216386;1165857;1175815;1088302;1216384;1123204;1063415;1107568;55650;1158848;1152616;1216385;1123205;1216387;1089024;1069195;1088295;1061333;1107569;1123206;1107570 or 1063778;1131095;1170261;1080811;1080879;1068695;1149242;1202249;41604;1073498;1081781

128. [ACP]acetyltransferase (r562), EC 2.3.1.38
   Acetyl coenzyme A + Acyl-carrier protein => Acetyl-[acyl-carrier protein] + CoA  (cytoplasm)
   Genes: 1133232;1207842;1183047;1118726;1084814;1103113;1157281;1172481;1150623;1207838;1070523;1118728;1207840;1103112;1084991;1073596;43740;1207836;1084359;1118727;1103111;1077073;1163354

129. Fatty-acid synthase (r567), EC 2.3.1.85
   Acetyl-[acyl-carrier protein] + Malonyl-[acyl-carrier protein] + 2 NADPH => Acyl-carrier protein + Butanoyl-[acyl-carrier protein] + CO2 + H2O + 2 NADP+  (cytoplasm)
   Genes: 1204278;1116849;1171020;1083280;1149723;1084119;1156616;1059536;1101242;1131820;1162320;1101241;1116850;1181958;1065947;1083674;1204272;55511;1130576;1169717;1080533;1068070;1079714;188253;1064326;1068052;1079866;1101240;1116848;1142282;1062682 and 1141260;1114696;1229415;1189527;1161264;1098690;1130347;1180746;1076005;1155791;1229417;1114695;1229411;1075070;1098653;1130346;1229409;1114694;1130345;47227;1098798;1078081;1169511 and 1163355;1207845;1133233;1103115;1183048;1077344;189622;1150625;1172482;1084817;1084774;1075366;1207844;1157282;1118730;1118729;1103114;1084370;1071777

130. [ACP]acetyltransferase (r1224), EC 2.3.1.38
   Acyl-carrier protein + Propanoyl-CoA => CoA + Propanoyl-[acyl-carrier protein]  (cytoplasm)
   Genes: 1133232;1207842;1183047;1118726;1084814;1103113;1157281;1172481;1150623;1207838;1070523;1118728;1207840;1103112;1084991;1073596;43740;1207836;1084359;1118727;1103111;1077073;1163354

131. 3-oxoacyl-[acyl-carrier-protein] synthase (r1225), EC 2.3.1.41
   Malonyl-[acyl-carrier protein] + Propanoyl-[acyl-carrier protein] => Acyl-carrier protein + 3-oxopentanoyl-[acyl-carrier protein] + CO2  (cytoplasm)
   Genes: 1136456;1185674;1216386;1165857;1175815;1088302;1216384;1123204;1063415;1107568;55650;1158848;1152616;1216385;1123205;1216387;1089024;1069195;1088295;1061333;1107569;1123206;1107570 or 1063778;1131095;1170261;1080811;1080879;1068695;1149242;1202249;41604;1073498;1081781

132. [ACP]acetyltransferase (r631), EC 2.3.1.38
   Butanoyl-[acyl-carrier protein] + CoA <=> Acyl-carrier protein + Butanoyl-CoA  (cytoplasm)
   Genes: 1133232;1207842;1183047;1118726;1084814;1103113;1157281;1172481;1150623;1207838;1070523;1118728;1207840;1103112;1084991;1073596;43740;1207836;1084359;1118727;1103111;1077073;1163354

133. [ACP]acetyltransferase (r632), EC 2.3.1.38
   Hexanoyl-[acyl-carrier protein] + CoA <=> Acyl-carrier protein + Hexanoyl-CoA  (cytoplasm)
   Genes: 1133232;1207842;1183047;1118726;1084814;1103113;1157281;1172481;1150623;1207838;1070523;1118728;1207840;1103112;1084991;1073596;43740;1207836;1084359;1118727;1103111;1077073;1163354

134. [ACP]acetyltransferase (r633), EC 2.3.1.38
   Octanoyl-[acyl-carrier protein] + CoA <=> Acyl-carrier protein + Octanoyl-CoA  (cytoplasm)
   Genes: 1133232;1207842;1183047;1118726;1084814;1103113;1157281;1172481;1150623;1207838;1070523;1118728;1207840;1103112;1084991;1073596;43740;1207836;1084359;1118727;1103111;1077073;1163354

135. [ACP]acetyltransferase (r634), EC 2.3.1.38
   Decanoyl-[acyl-carrier protein] + CoA <=> Acyl-carrier protein + Decanoyl-CoA  (cytoplasm)
   Genes: 1133232;1207842;1183047;1118726;1084814;1103113;1157281;1172481;1150623;1207838;1070523;1118728;1207840;1103112;1084991;1073596;43740;1207836;1084359;1118727;1103111;1077073;1163354

136. [ACP]acetyltransferase (r635), EC 2.3.1.38
   Dodecanoyl-[acyl-carrier protein] + CoA <=> Acyl-carrier protein + Dodecanoyl-CoA  (cytoplasm)
   Genes: 1133232;1207842;1183047;1118726;1084814;1103113;1157281;1172481;1150623;1207838;1070523;1118728;1207840;1103112;1084991;1073596;43740;1207836;1084359;1118727;1103111;1077073;1163354

137. [ACP]acetyltransferase (r636), EC 2.3.1.38
   Tetradecanoyl-[acyl-carrier protein] + CoA <=> Acyl-carrier protein + Tetradecanoyl-CoA  (cytoplasm)
   Genes: 1133232;1207842;1183047;1118726;1084814;1103113;1157281;1172481;1150623;1207838;1070523;1118728;1207840;1103112;1084991;1073596;43740;1207836;1084359;1118727;1103111;1077073;1163354

138. [ACP]acetyltransferase (r637), EC 2.3.1.38
   Tetradecenoyl-[acyl-carrier protein] + CoA <=> Acyl-carrier protein + Tetradecenoyl-CoA  (cytoplasm)
   Genes: 1133232;1207842;1183047;1118726;1084814;1103113;1157281;1172481;1150623;1207838;1070523;1118728;1207840;1103112;1084991;1073596;43740;1207836;1084359;1118727;1103111;1077073;1163354

139. [ACP]acetyltransferase (r638), EC 2.3.1.38
   Pentadecanoic acid-[acyl-carrier protein] + CoA <=> Acyl-carrier protein + Pentadecanoyl-CoA  (cytoplasm)
   Genes: 1133232;1207842;1183047;1118726;1084814;1103113;1157281;1172481;1150623;1207838;1070523;1118728;1207840;1103112;1084991;1073596;43740;1207836;1084359;1118727;1103111;1077073;1163354

140. [ACP]acetyltransferase (r639), EC 2.3.1.38
   Hexadecanoyl-[acyl-carrier protein] + CoA <=> Acyl-carrier protein + Hexadecanoyl-CoA  (cytoplasm)
   Genes: 1133232;1207842;1183047;1118726;1084814;1103113;1157281;1172481;1150623;1207838;1070523;1118728;1207840;1103112;1084991;1073596;43740;1207836;1084359;1118727;1103111;1077073;1163354

141. [ACP]acetyltransferase (r640), EC 2.3.1.38
   Palmitoyl-[acyl-carrier protein] + CoA <=> Acyl-carrier protein + Hexadecenoyl-CoA  (cytoplasm)
   Genes: 1133232;1207842;1183047;1118726;1084814;1103113;1157281;1172481;1150623;1207838;1070523;1118728;1207840;1103112;1084991;1073596;43740;1207836;1084359;1118727;1103111;1077073;1163354

142. [ACP]acetyltransferase (r641), EC 2.3.1.38
   Hexadecadienoyl-[acyl-carrier protein] + CoA <=> Acyl-carrier protein + Hexadecadienoyl-CoA  (cytoplasm)
   Genes: 1133232;1207842;1183047;1118726;1084814;1103113;1157281;1172481;1150623;1207838;1070523;1118728;1207840;1103112;1084991;1073596;43740;1207836;1084359;1118727;1103111;1077073;1163354

143. [ACP]acetyltransferase (r642), EC 2.3.1.38
   Heptadecanoic acid-[acyl-carrier protein] + CoA <=> Acyl-carrier protein + Heptadecanoyl-CoA  (cytoplasm)
   Genes: 1133232;1207842;1183047;1118726;1084814;1103113;1157281;1172481;1150623;1207838;1070523;1118728;1207840;1103112;1084991;1073596;43740;1207836;1084359;1118727;1103111;1077073;1163354

144. [ACP]acetyltransferase (r985), EC 2.3.1.38
   Heptadecenoyl-[acyl-carrier protein] + CoA <=> Acyl-carrier protein + Heptadecenoyl-CoA  (cytoplasm)
   Genes: 1133232;1207842;1183047;1118726;1084814;1103113;1157281;1172481;1150623;1207838;1070523;1118728;1207840;1103112;1084991;1073596;43740;1207836;1084359;1118727;1103111;1077073;1163354

145. [ACP]acetyltransferase (r643), EC 2.3.1.38
   Octadecanoyl-[acyl-carrier protein] + CoA <=> Acyl-carrier protein + Octadecanoyl-CoA  (cytoplasm)
   Genes: 1133232;1207842;1183047;1118726;1084814;1103113;1157281;1172481;1150623;1207838;1070523;1118728;1207840;1103112;1084991;1073596;43740;1207836;1084359;1118727;1103111;1077073;1163354

146. [ACP]acetyltransferase (r644), EC 2.3.1.38
   Octadecenoyl-[acyl-carrier protein] + CoA <=> Acyl-carrier protein + Octadecenoyl-CoA  (cytoplasm)
   Genes: 1133232;1207842;1183047;1118726;1084814;1103113;1157281;1172481;1150623;1207838;1070523;1118728;1207840;1103112;1084991;1073596;43740;1207836;1084359;1118727;1103111;1077073;1163354

147. [ACP]acetyltransferase (r645), EC 2.3.1.38
   Octadecadienoyl-[acyl-carrier protein] + CoA <=> Acyl-carrier protein + Octadecadienoyl-CoA  (cytoplasm)
   Genes: 1133232;1207842;1183047;1118726;1084814;1103113;1157281;1172481;1150623;1207838;1070523;1118728;1207840;1103112;1084991;1073596;43740;1207836;1084359;1118727;1103111;1077073;1163354

148. [ACP]acetyltransferase (r646), EC 2.3.1.38
   Octadecatrienoic acid-[acyl-carrier protein] + CoA <=> Acyl-carrier protein + Octadecatrienoyl-CoA  (cytoplasm)
   Genes: 1133232;1207842;1183047;1118726;1084814;1103113;1157281;1172481;1150623;1207838;1070523;1118728;1207840;1103112;1084991;1073596;43740;1207836;1084359;1118727;1103111;1077073;1163354

149. [ACP]acetyltransferase (r647), EC 2.3.1.38
   Nonadecanoyl-[acyl-carrier protein] + CoA <=> Acyl-carrier protein + Nonadecanoyl-CoA  (cytoplasm)
   Genes: 1133232;1207842;1183047;1118726;1084814;1103113;1157281;1172481;1150623;1207838;1070523;1118728;1207840;1103112;1084991;1073596;43740;1207836;1084359;1118727;1103111;1077073;1163354

150. [ACP]acetyltransferase (r648), EC 2.3.1.38
   Nonadecenoyl-[acyl-carrier protein] + CoA <=> Acyl-carrier protein + Nonadecenoyl-CoA  (cytoplasm)
   Genes: 1133232;1207842;1183047;1118726;1084814;1103113;1157281;1172481;1150623;1207838;1070523;1118728;1207840;1103112;1084991;1073596;43740;1207836;1084359;1118727;1103111;1077073;1163354

151. [ACP]acetyltransferase (r649), EC 2.3.1.38
   Nonadecadienoyl-[acyl-carrier protein] + CoA <=> Acyl-carrier protein + Nonadecadienoyl-CoA  (cytoplasm)
   Genes: 1133232;1207842;1183047;1118726;1084814;1103113;1157281;1172481;1150623;1207838;1070523;1118728;1207840;1103112;1084991;1073596;43740;1207836;1084359;1118727;1103111;1077073;1163354

152. [ACP]acetyltransferase (r650), EC 2.3.1.38
   Eicosanoyl-[acyl-carrier protein] + CoA <=> Acyl-carrier protein + Eicosanoyl-CoA  (cytoplasm)
   Genes: 1133232;1207842;1183047;1118726;1084814;1103113;1157281;1172481;1150623;1207838;1070523;1118728;1207840;1103112;1084991;1073596;43740;1207836;1084359;1118727;1103111;1077073;1163354

153. Carnitine O-acetyltransferase (r693), EC 2.3.1.7
   Eicosanoyl-CoA + Carnitine <=> Eicosanoyl-carnitine + CoA  (cytoplasm)
   Genes: 1129627;1129626;1129625;1189075;1113977;1113978;1113976;1041637;1161001;1169072;1180160;1140687;1155449;1071887;1098718;1098691;198577;1071518;1189076;1169073;1041643;1148339;1148338;1180161;1140688;55790;1148337;1148336

154. Carnitine O-acetyltransferase (r692), EC 2.3.1.7
   Nonadecadienoyl-CoA + Carnitine <=> Nonadecadienoyl-carnitine + CoA  (cytoplasm)
   Genes: 1129627;1129626;1129625;1189075;1113977;1113978;1113976;1041637;1161001;1169072;1180160;1140687;1155449;1071887;1098718;1098691;198577;1071518;1189076;1169073;1041643;1148339;1148338;1180161;1140688;55790;1148337;1148336

155. Carnitine O-acetyltransferase (r691), EC 2.3.1.7
   Nonadecenoyl-CoA + Carnitine <=> Nonadecenoyl-carnitine + CoA  (cytoplasm)
   Genes: 1129627;1129626;1129625;1189075;1113977;1113978;1113976;1041637;1161001;1169072;1180160;1140687;1155449;1071887;1098718;1098691;198577;1071518;1189076;1169073;1041643;1148339;1148338;1180161;1140688;55790;1148337;1148336

156. Carnitine O-acetyltransferase (r690), EC 2.3.1.7
   Nonadecanoyl-CoA + Carnitine <=> Nonadecanoyl-carnitine + CoA  (cytoplasm)
   Genes: 1129627;1129626;1129625;1189075;1113977;1113978;1113976;1041637;1161001;1169072;1180160;1140687;1155449;1071887;1098718;1098691;198577;1071518;1189076;1169073;1041643;1148339;1148338;1180161;1140688;55790;1148337;1148336

157. Carnitine O-acetyltransferase (r689), EC 2.3.1.7
   Octadecatrienoyl-CoA + Carnitine <=> Octadecatrienoyl-carnitine + CoA  (cytoplasm)
   Genes: 1129627;1129626;1129625;1189075;1113977;1113978;1113976;1041637;1161001;1169072;1180160;1140687;1155449;1071887;1098718;1098691;198577;1071518;1189076;1169073;1041643;1148339;1148338;1180161;1140688;55790;1148337;1148336

158. Carnitine O-acetyltransferase (r688), EC 2.3.1.7
   Octadecadienoyl-CoA + Carnitine <=> Octadecadienoyl-carnitine + CoA  (cytoplasm)
   Genes: 1129627;1129626;1129625;1189075;1113977;1113978;1113976;1041637;1161001;1169072;1180160;1140687;1155449;1071887;1098718;1098691;198577;1071518;1189076;1169073;1041643;1148339;1148338;1180161;1140688;55790;1148337;1148336

159. Carnitine O-acetyltransferase (r687), EC 2.3.1.7
   Octadecenoyl-CoA + Carnitine <=> Octadecenoyl-carnitine + CoA  (cytoplasm)
   Genes: 1129627;1129626;1129625;1189075;1113977;1113978;1113976;1041637;1161001;1169072;1180160;1140687;1155449;1071887;1098718;1098691;198577;1071518;1189076;1169073;1041643;1148339;1148338;1180161;1140688;55790;1148337;1148336

160. Ceramide synthase (r839), EC 2.3.1.24
   Octadecenoyl-CoA + Phytosphingosine(C18) => Cerebrin 1 (C18 phytosphingosin and C18:1 fatty acid) + CoA  (cytoplasm)
   Genes: 1067609;1223532;1160202;1111700;1111699;1111701;1167774;1095270;52868;1138996;1096293;1178411;1127348;1127347;1127346;1187691;1154405;1066310;1096249;1077775

161. Artificial reaction (r842)
   0.25 Cerebrin 1 (C18 phytosphingosin and C18:0 fatty acid) + 0.25 Cerebrin 1 (C18 phytosphingosin and C18:1 fatty acid) + 0.25 Cerebrin 1 (C20 phytosphingosin and C18:0 fatty acid) + 0.25 Cerebrin 1 (C20 phytosphingosin and C18:1 fatty acid) => Cerebrin 1 (Mixture of C18 and C20 phytosphingosin)  (cytoplasm)

162. Artificial reaction (Lipidsassemb)
   0.000223 Myristic acid [cytoplasm] + 0.00148 Palmitate [cytoplasm] + 0.000245 Stearate [cytoplasm] + 0.001678 Octadecenoate; Oleic acid [cytoplasm] + 0.001664 Octadecadienoate; Linoleic acid [cytoplasm] + 4.7e-05 Octadecatrienoate; α-linolenic acid [cytoplasm] + 3e-05 Cerebrin 1 (Mixture of C18 and C20 phytosphingosin) [cytoplasm] + 3.1e-05 Cerebrin 2 (Mixture of C18 and C20 sphingosin) [cytoplasm] + 0.001746 Cardiolipin [mitochondrion] + 0.001009 Diacylglycerol [cytoplasm] + 0.007859 Digalactosyl-diacylglycerol [cytoplasm] + 0.010038 Ergosterolester [cytoplasm] + 0.034062 Ergosterol [cytoplasm] + 2.5e-05 Galactosylceramide (Mixture between GALCERA and GALCERB) [cytoplasm] + 2.4e-05 Glucocerebroside [cytoplasm] + 2.4e-05 Glucocerebroside 2 [cytoplasm] + 0.008912 Monoacylglycerol [cytoplasm] + 0.012374 Monoglucosyloxyoctadecenoic acid [cytoplasm] + 0.030053 Monogalactosyl-diacylglycerol [cytoplasm] + 0.015312 Phosphatidylcholine [cytoplasm] + 0.034807 Phosphatidylethanolamine [cytoplasm] + 0.000359 Phosphatidylserine [cytoplasm] + 0.010083 Triacylglycerol [cytoplasm] + 5e-06 Trigalactosyldimannosylinositol-P-ceramide [cytoplasm] => Artificial metabolite. The metabolites found in the biomass. Measured in grams [cytoplasm]

163. Ceramide synthase (r841), EC 2.3.1.24
   Octadecenoyl-CoA + Phytosphingosine(C20) => Cerebrin 1 (C20 phytosphingosin and C18:1 fatty acid) + CoA  (cytoplasm)
   Genes: 1067609;1223532;1160202;1111700;1111699;1111701;1167774;1095270;52868;1138996;1096293;1178411;1127348;1127347;1127346;1187691;1154405;1066310;1096249;1077775

164. Ceramide synthase (r844), EC 2.3.1.24
   Octadecenoyl-CoA + Sphinganine(C18) => Cerebrin 2 (C18 sphinganine and C18:1 fatty acid) + CoA  (cytoplasm)
   Genes: 1067609;1223532;1160202;1111700;1111699;1111701;1167774;1095270;52868;1138996;1096293;1178411;1127348;1127347;1127346;1187691;1154405;1066310;1096249;1077775

165. Artificial reaction (r847)
   0.25 Cerebrin 2 (C18 sphinganine and C18:0 fatty acid) + 0.25 Cerebrin 2 (C18 sphinganine and C18:1 fatty acid) + 0.25 Cerebrin 2 (C20 sphinganine and C18:0 fatty acid) + 0.25 Cerebrin 2 (C20 sphinganine and C18:1 fatty acid) => Cerebrin 2 (Mixture of C18 and C20 sphingosin)  (cytoplasm)

166. IPC synthase, mannosyl diphosphorylinositol ceramide synthase (r855), EC 2.-.-.-
   Cerebrin 2 (Mixture of C18 and C20 sphingosin) + 1-Phosphatidyl-D-myo-inositol => H2O + Inositol phosphorylceramide  (cytoplasm)

167. MIPC synthase (r856)
   GDP-mannose + Inositol phosphorylceramide => GDP + Mannose-inositol-P-ceramide  (cytoplasm)
   Genes: 1173335;1134079;1119935;1119934;1119936;1163947;1183666;210021;1104306;1104305;1104307;1086744;1086774;1086897;1157680;1151178;1078376;1071040;1076131;1143700;1013942 and 1157199;1182941;1172271;1143124;1143123;1070048;1073797;1084717;1118493;1118492;1084581;1102881;1102880;1150460;1010128;189424;1133017;1163244 and 1062883;1079957;43578;1148797;1169574;1130445

168. MIPC synthase (r857)
   GDP-mannose + Mannose-inositol-P-ceramide => Di-mannosyl-inositol-P-ceramide + GDP  (cytoplasm)
   Genes: 1173335;1134079;1119935;1119934;1119936;1163947;1183666;210021;1104306;1104305;1104307;1086744;1086774;1086897;1157680;1151178;1078376;1071040;1076131;1143700;1013942 and 1157199;1182941;1172271;1143124;1143123;1070048;1073797;1084717;1118493;1118492;1084581;1102881;1102880;1150460;1010128;189424;1133017;1163244 and 1062883;1079957;43578;1148797;1169574;1130445

169. Galactosyltransferase (r858), EC 2.4.1.-
   Di-mannosyl-inositol-P-ceramide + UDP-galactose (pyranose) => Galactosyl-Dimannosyl-inositol-P-ceramide + UDP  (cytoplasm)
   Genes: 1112997;1155053;1128645;1188332;1139874;1160649;1168382;1179309;1225908;1097131;131188;1075737;1171821;1206325;1132584;1182599;1162911;170454;1225914;1225910

170. Galactosyltransferase (r859), EC 2.4.1.-
   Galactosyl-Dimannosyl-inositol-P-ceramide + UDP-galactose (pyranose) => Digalactosyl-dimannosyl-inositol-P-ceramide + UDP  (cytoplasm)
   Genes: 1112997;1155053;1128645;1188332;1139874;1160649;1168382;1179309;1225908;1097131;131188;1075737;1171821;1206325;1132584;1182599;1162911;170454;1225914;1225910

171. Galactosyltransferase (r860), EC 2.4.1.-
   Digalactosyl-dimannosyl-inositol-P-ceramide + UDP-galactose (pyranose) => Trigalactosyldimannosylinositol-P-ceramide + UDP  (cytoplasm)
   Genes: 1112997;1155053;1128645;1188332;1139874;1160649;1168382;1179309;1225908;1097131;131188;1075737;1171821;1206325;1132584;1182599;1162911;170454;1225914;1225910

172. 2-hydroxyacylsphingosine 1-beta-galactosyltransferase (r849), EC 2.4.1.45
   Cerebrin 2 (C18 sphinganine and C18:1 fatty acid) + UDP-galactose (pyranose) => Galactosylceramide(Comp. B) + UDP  (cytoplasm)
   Genes: 45922;1138754;1167617;1222952;1178164;1094842;1222950;1076051;1222959;1094849;1222956;1094917;1060393;1094958;1094955;1111387;1160108;1154261;1127036;1127037;1127035;1074148;1077936;1111388;1111389;1078509;1187523

173. Artifical reaction (r850)
   0.5 Galactosylceramide(Comp. A) + 0.5 Galactosylceramide(Comp. B) => Galactosylceramide (Mixture between GALCERA and GALCERB)  (cytoplasm)

174. Dihydroceramide desaturase (r2067), EC 1.14.19.17
   Cerebrin 2 (C18 sphinganine and C18:1 fatty acid) + 2 Intracellular protons + Oxygen => 2 H2O + Cerebrin 3 (C18 sphingosine and C18:1 fatty acid)  (cytoplasm)
   Genes: 1138242;1177634;54630;1110553;1110554;1153967;1126195;1126196;1126194;1110555;1159858;1187082;1221551;1031642;1153966;1187081;1177633;1159857;1221545;1093931;1076851;1093991;1094032;1126191;1126193;1126192;1094834;1221544;213277;1065141;1094813;1059006;1093997;1072272;1075778;1070496;1110550;1110551;1110552;1146650;1167202

175. Ceramide synthase (r846), EC 2.3.1.24
   Octadecenoyl-CoA + Sphinganine(C20) => Cerebrin 2 (C20 sphinganine and C18:1 fatty acid) + CoA  (cytoplasm)
   Genes: 1067609;1223532;1160202;1111700;1111699;1111701;1167774;1095270;52868;1138996;1096293;1178411;1127348;1127347;1127346;1187691;1154405;1066310;1096249;1077775

176. Dihydroceramide desaturase (r2069), EC 1.14.19.17
   Cerebrin 2 (C20 sphinganine and C18:1 fatty acid) + 2 Intracellular protons + Oxygen => 2 H2O + Cerebrin 3 (C20 sphingosine and C18:1 fatty acid)  (cytoplasm)
   Genes: 1138242;1177634;54630;1110553;1110554;1153967;1126195;1126196;1126194;1110555;1159858;1187082;1221551;1031642;1153966;1187081;1177633;1159857;1221545;1093931;1076851;1093991;1094032;1126191;1126193;1126192;1094834;1221544;213277;1065141;1094813;1059006;1093997;1072272;1075778;1070496;1110550;1110551;1110552;1146650;1167202

177. Ceramide synthase (r853), EC 2.3.1.24
   Octadecenoyl-CoA + Sphinganine(C19:1) => Cerebroside 2 + CoA  (cytoplasm)
   Genes: 1067609;1223532;1160202;1111700;1111699;1111701;1167774;1095270;52868;1138996;1096293;1178411;1127348;1127347;1127346;1187691;1154405;1066310;1096249;1077775

178. 2-hydroxyacylsphingosine 1-beta-glucosyltransferase (r854), EC 2.4.1.80
   Cerebroside 2 + UDPglucose => Glucocerebroside 2 + UDP  (cytoplasm)
   Genes: 1134874;1164547;1212053;1077092;1120865;1120866;1105228;1105227;1158039;1087910;1151653;48479;1087352;1077694;1174168;1184304;1087930;1184303;1120862;1174167;1105226;1212049;1151652;1212044;1158038;209752;1069191;1212045;1087703;1075298;1105224;1087667;1164546;1120863;1074918;1134873;1212047;1120864;1105225